MapMan bin: Coenzyme metabolism > prenylquinone biosynthesis > 4-hydroxybenzoate biosynthesis
Species: Actinidia chinensis
Database: MapMan bin assignment (PLAZA 5.0)
Identifier: 7.8.1
Parent bin: Coenzyme metabolism > prenylquinone biosynthesis
Child terms with annotated genes: Coenzyme metabolism > prenylquinone biosynthesis > 4-hydroxybenzoate biosynthesis > p-coumarate:CoA ligase (4CL) (5)

Coenzyme metabolism > prenylquinone biosynthesis > 4-hydroxybenzoate biosynthesis > p-coumarate:CoA ligase (4CL) (5):
- Actinidia18275
- Actinidia17125
- Actinidia25498
- Actinidia18707
- Actinidia33793
